# Lysine biosynthesis - Pseudomonas knackmussii
KEGG pathway pkc00300
Organism: Pseudomonas knackmussii (Prokaryotes > Bacteria > other Gammaproteobacteria > Pseudomonas)
Projected from a reference pathway through KEGG orthologs, so not all of it need apply to this organism.
Class: Metabolism > Amino acid metabolism

## Lysine biosynthesis, succinyl-DAP pathway, aspartate => lysine (module M00016, complete in this genome)
1. L-Aspartate => 4-Phospho-L-aspartate. ATP + L-Aspartate <=> ADP + 4-Phospho-L-aspartate (R00480, EC 2.7.2.4). Catalysed by aspartate kinase: lysC (PKB_1602).
2. 4-Phospho-L-aspartate => L-Aspartate 4-semialdehyde. L-Aspartate 4-semialdehyde + Orthophosphate + NADP+ <=> 4-Phospho-L-aspartate + NADPH + H+ (R02291, EC 1.2.1.11). Catalysed by aspartate-semialdehyde dehydrogenase: asd (PKB_3872).
3. L-Aspartate 4-semialdehyde => (2S,4S)-4-Hydroxy-2,3,4,5-tetrahydrodipicolinate. L-Aspartate 4-semialdehyde + Pyruvate <=> (2S,4S)-4-Hydroxy-2,3,4,5-tetrahydrodipicolinate + H2O (R10147, EC 4.3.3.7). Catalysed by 4-hydroxy-tetrahydrodipicolinate synthase: dapA (PKB_4177), PKB_1058.
4. (2S,4S)-4-Hydroxy-2,3,4,5-tetrahydrodipicolinate => 2,3,4,5-Tetrahydrodipicolinate. 2,3,4,5-Tetrahydrodipicolinate + NAD+ + H2O <=> (2S,4S)-4-Hydroxy-2,3,4,5-tetrahydrodipicolinate + NADH + H+ (R04198, EC 1.17.1.8). Catalysed by 4-hydroxy-tetrahydrodipicolinate reductase: dapB (PKB_4984). Alternatively: 2,3,4,5-Tetrahydrodipicolinate + NADP+ + H2O <=> (2S,4S)-4-Hydroxy-2,3,4,5-tetrahydrodipicolinate + NADPH + H+ (R04199, EC 1.17.1.8). Catalysed by 4-hydroxy-tetrahydrodipicolinate reductase: dapB.
5. 2,3,4,5-Tetrahydrodipicolinate => N-Succinyl-2-L-amino-6-oxoheptanedioate. Succinyl-CoA + 2,3,4,5-Tetrahydrodipicolinate + H2O <=> CoA + N-Succinyl-2-L-amino-6-oxoheptanedioate (R04365, EC 2.3.1.117). Catalysed by 2,3,4,5-tetrahydropyridine-2,6-dicarboxylate N-succinyltransferase: dapD (PKB_1211).
6. N-Succinyl-2-L-amino-6-oxoheptanedioate <=> N-Succinyl-LL-2,6-diaminoheptanedioate. N-Succinyl-LL-2,6-diaminoheptanedioate + 2-Oxoglutarate <=> N-Succinyl-2-L-amino-6-oxoheptanedioate + L-Glutamate (R04475, EC 2.6.1.17). Catalysed by N-succinyldiaminopimelate aminotransferase: PKB_1215.
7. N-Succinyl-LL-2,6-diaminoheptanedioate => LL-2,6-Diaminoheptanedioate. N-Succinyl-LL-2,6-diaminoheptanedioate + H2O <=> Succinate + LL-2,6-Diaminoheptanedioate (R02734, EC 3.5.1.18). Catalysed by succinyl-diaminopimelate desuccinylase: dapE (PKB_1206).
8. LL-2,6-Diaminoheptanedioate <=> meso-2,6-Diaminoheptanedioate (R02735, EC 5.1.1.7). Catalysed by diaminopimelate epimerase: dapF1 (PKB_1786), dapF (PKB_5619).
9. meso-2,6-Diaminoheptanedioate => L-Lysine. meso-2,6-Diaminoheptanedioate <=> L-Lysine + CO2 (R00451, EC 4.1.1.20). Catalysed by diaminopimelate decarboxylase: lysA (PKB_5618).

## Further reactions
- Homoisocitrate <=> 2-Oxoadipate. Homoisocitrate + NAD+ <=> 2-Oxoadipate + CO2 + NADH + H+ (R01934, EC 1.1.1.87). Catalysed by homoisocitrate dehydrogenase: leub3 (PKB_4900).
- 2-Oxoadipate <=> L-2-Aminoadipate. L-2-Aminoadipate + 2-Oxoglutarate <=> 2-Oxoadipate + L-Glutamate (R01939, EC 2.6.1.39). Catalysed by 2-aminoadipate transaminase: PKB_1874.
- meso-2,6-Diaminoheptanedioate => UDP-N-acetylmuramoyl-L-alanyl-gamma-D-glutamyl-meso-2,6-diaminopimelate. ATP + UDP-N-acetylmuramoyl-L-alanyl-D-glutamate + meso-2,6-Diaminoheptanedioate <=> ADP + Orthophosphate + UDP-N-acetylmuramoyl-L-alanyl-gamma-D-glutamyl-meso-2,6-diaminopimelate (R02788, EC 6.3.2.13). Catalysed by UDP-N-acetylmuramoyl-L-alanyl-D-glutamate--2,6-diaminopimelate ligase: murE (PKB_4525).
- UDP-N-acetylmuramoyl-L-alanyl-gamma-D-glutamyl-meso-2,6-diaminopimelate => UDP-N-acetylmuramoyl-L-alanyl-D-glutamyl-6-carboxy-L-lysyl-D-alanyl-D-alanine. ATP + UDP-N-acetylmuramoyl-L-alanyl-gamma-D-glutamyl-meso-2,6-diaminopimelate + D-Alanyl-D-alanine <=> ADP + Orthophosphate + UDP-N-acetylmuramoyl-L-alanyl-D-glutamyl-6-carboxy-L-lysyl-D-alanyl-D-alanine (R04617, EC 6.3.2.10). Catalysed by UDP-N-acetylmuramoyl-tripeptide--D-alanyl-D-alanine ligase: murF (PKB_4524).
- L-Homoserine <=> L-Aspartate 4-semialdehyde. L-Homoserine + NAD+ <=> L-Aspartate 4-semialdehyde + NADH + H+ (R01773, EC 1.1.1.3). Catalysed by homoserine dehydrogenase: hom (PKB_1096), PKB_2260.
- L-Homoserine <=> L-Aspartate 4-semialdehyde. L-Homoserine + NADP+ <=> L-Aspartate 4-semialdehyde + NADPH + H+ (R01775, EC 1.1.1.3). Catalysed by homoserine dehydrogenase: hom, PKB_2260.

## Modules complete in this genome
- Lysine biosynthesis, succinyl-DAP pathway, aspartate => lysine (M00016)
